A KEGG organism pathway
Organism: Brettanomyces nanus (Eukaryotes > Fungi > Ascomycetes > Pichiomycetes)
Projected from a reference pathway through KEGG orthologs, so not all of it need apply to this organism.

[Reactions]
- O-1-Alk-1-enyl-2-acyl-sn-glycero-3-phosphoethanolamine => 1-(1-Alkenyl)-sn-glycero-3-phosphoethanolamine. O-1-Alk-1-enyl-2-acyl-sn-glycero-3-phosphoethanolamine + H2O <=> 1-(1-Alkenyl)-sn-glycero-3-phosphoethanolamine + Carboxylate (R07379, EC 3.1.1.4). Catalysed by TAG lipase / steryl ester hydrolase / phospholipase A2 / LPA acyltransferase: FOA43_003779.
- O-1-Alk-1-enyl-2-acyl-sn-glycero-3-phosphoethanolamine <=> 1-Alkenyl-2-acylglycerol. O-1-Alk-1-enyl-2-acyl-sn-glycero-3-phosphoethanolamine + CMP <=> 1-Alkenyl-2-acylglycerol + CDP-ethanolamine (R07384, EC 2.7.8.1). Catalysed by ethanolaminephosphotransferase: FOA43_004123.
- O-1-Alk-1-enyl-2-acyl-sn-glycero-3-phosphoethanolamine => 2-Acyl-1-(1-alkenyl)-sn-glycero-3-phosphate. O-1-Alk-1-enyl-2-acyl-sn-glycero-3-phosphoethanolamine + H2O <=> 2-Acyl-1-(1-alkenyl)-sn-glycero-3-phosphate + Ethanolamine (R07385, EC 3.1.4.4). Catalysed by phospholipase D1/2: FOA43_000727.
- 2-Acetyl-1-alkyl-sn-glycero-3-phosphocholine => 1-Organyl-2-lyso-sn-glycero-3-phosphocholine. 2-Acetyl-1-alkyl-sn-glycero-3-phosphocholine + H2O <=> 1-Organyl-2-lyso-sn-glycero-3-phosphocholine + Acetate (R04452, EC 3.1.1.47). Catalysed by platelet-activating factor acetylhydrolase IB subunit alpha: FOA43_001421.
- 1-Organyl-2-lyso-sn-glycero-3-phosphocholine => 2-Acetyl-1-alkyl-sn-glycero-3-phosphocholine. Acetyl-CoA + 1-Organyl-2-lyso-sn-glycero-3-phosphocholine <=> CoA + 2-Acetyl-1-alkyl-sn-glycero-3-phosphocholine (R03437, EC 2.3.1.67). Catalysed by lysophospholipid acyltransferase: FOA43_003191.
- 1-Radyl-2-acyl-sn-glycero-3-phosphocholine => 1-Organyl-2-lyso-sn-glycero-3-phosphocholine. 1-Radyl-2-acyl-sn-glycero-3-phosphocholine + H2O <=> 1-Organyl-2-lyso-sn-glycero-3-phosphocholine + Carboxylate (R07387, EC 3.1.1.4). Catalysed by TAG lipase / steryl ester hydrolase / phospholipase A2 / LPA acyltransferase: FOA43_003779.
- 1-Alkyl-2-acylglycerol => 1-Alkyl-2-acylglycerophosphoethanolamine. CDP-ethanolamine + 1-Alkyl-2-acylglycerol <=> CMP + 1-Alkyl-2-acylglycerophosphoethanolamine (R06364, EC 2.7.8.1). Catalysed by ethanolaminephosphotransferase: FOA43_004123.
- O-Alkylglycerone phosphate => 1-Alkyl-sn-glycero-3-phosphate. 1-Alkyl-sn-glycero-3-phosphate + NADP+ <=> O-Alkylglycerone phosphate + NADPH + H+ (R04360, EC 1.1.1.101). Catalysed by 1-acylglycerone phosphate reductase: FOA43_001142.

Name of this pathway: Ether lipid metabolism - Brettanomyces nanus
KEGG pathway bnn00565
Class: Metabolism > Lipid metabolism
